N(7)-methylguanine-tRNA biosynthesis in Paenibacillus paeoniae

Class: tRNA modification. Proteins placed by automatic annotation (unreviewed entries).

Member: tRNA (guanine(46)-N(7))-methyltransferase (EC 2.1.1.33). Genes: trmB (DX130_01135, A0A371PII0)
  guanosine(46) in tRNA + S-adenosyl-L-methionine = N(7)-methylguanosine(46) in tRNA + S-adenosyl-L-homocysteine [RHEA:42708]
